Organism: Streptomyces uncialis. Proteins placed by automatic annotation (unreviewed entries).

Sub-pathway: L-ectoine from L-aspartate 4-semialdehyde
Step 1 of 3: diaminobutyrate--2-oxoglutarate transaminase (EC 2.6.1.76). Genes: AB852_20325 (A0A1Q4V4S2)
  L-2,4-diaminobutanoate + 2-oxoglutarate = L-aspartate 4-semialdehyde + L-glutamate [RHEA:11160]
Step 2 of 3: diaminobutyrate acetyltransferase (EC 2.3.1.178). Genes: ectA (AB852_20320, A0A1Q4V4X5)
  L-2,4-diaminobutanoate + acetyl-CoA = (2S)-4-acetamido-2-aminobutanoate + CoA + H(+) [RHEA:16901]
Step 3 of 3: ectoine synthase (EC 4.2.1.108). Genes: ectC (AB852_20330, A0A1Q4V4T8), AB852_11640 (A0A1Q4VAD8)
  (2S)-4-acetamido-2-aminobutanoate = L-ectoine + H2O [RHEA:17281]

Pathway: ectoine biosynthesis (amine and polyamine biosynthesis) in Streptomyces uncialis.
